Lipid IV(A) biosynthesis in Flavobacterium branchiophilum FL-15

Class: Glycolipid biosynthesis. Proteins placed by automatic annotation (unreviewed entries).

Sub-pathway: lipid IV(A) from (3R)-3-hydroxytetradecanoyl-[acyl-carrier-protein] and UDP-N-acetyl-alpha-D-glucosamine
Step 2 of 6: UDP-3-O-acyl-N-acetylglucosamine deacetylase (EC 3.5.1.108); 3-hydroxyacyl-[acyl-carrier-protein] dehydratase (EC 4.2.1.59). Genes: fabZ (FBFL15_2487, G2Z3N7)
  a UDP-3-O-[(3R)-3-hydroxyacyl]-N-acetyl-alpha-D-glucosamine + H2O = a UDP-3-O-[(3R)-3-hydroxyacyl]-alpha-D-glucosamine + acetate [RHEA:67816]
  a (3R)-hydroxyacyl-[ACP] = a (2E)-enoyl-[ACP] + H2O [RHEA:13097]
Step 6 of 6: tetraacyldisaccharide 4'-kinase (EC 2.7.1.130). Genes: lpxK (FBFL15_2146, G2Z2J7)
  a lipid A disaccharide + ATP = a lipid IVA + ADP + H(+) [RHEA:67840]
